Phosphatidylethanolamine biosynthesis in Quiscalus mexicanus

Class: Phospholipid metabolism. Proteins placed by automatic annotation (unreviewed entries).

Other members. Genes: Pisd (QUIMEX_R04243, A0A7L2EXP7), Pcyt2 (QUIMEX_R07096, A0A7L2FEU5)
